D-alanine biosynthesis in Marinobacter lipolyticus SM19

Class: Amino-acid biosynthesis. Proteins placed by automatic annotation (unreviewed entries).

Sub-pathway: D-alanine from L-alanine
Step 1 of 1: alanine racemase (EC 5.1.1.1). Genes: MARLIPOL_13929 (R8AYW1)
  L-alanine = D-alanine [RHEA:20249]
